Organism: Trifolium pratense
Source: PlantRegMap
Method: promoter motif matches that lie in conserved elements or pass the FunTFBS conservation filter

Targets with a functional binding site (FunTFBS) (116):
Tp57577_TGAC_v2_gene37634 Tp57577_TGAC_v2_gene12622 Tp57577_TGAC_v2_gene16409 Tp57577_TGAC_v2_gene9397 Tp57577_TGAC_v2_gene27714 Tp57577_TGAC_v2_gene22896 Tp57577_TGAC_v2_gene16519 Tp57577_TGAC_v2_gene27014 Tp57577_TGAC_v2_gene3422 Tp57577_TGAC_v2_gene19537 Tp57577_TGAC_v2_gene25636 Tp57577_TGAC_v2_gene12296 Tp57577_TGAC_v2_gene1299 Tp57577_TGAC_v2_gene38891 Tp57577_TGAC_v2_gene12663 Tp57577_TGAC_v2_gene19513 Tp57577_TGAC_v2_gene12230 Tp57577_TGAC_v2_gene8528 Tp57577_TGAC_v2_gene37194 Tp57577_TGAC_v2_gene34336 Tp57577_TGAC_v2_gene32618 Tp57577_TGAC_v2_gene21664 Tp57577_TGAC_v2_gene13078 Tp57577_TGAC_v2_gene27326 Tp57577_TGAC_v2_gene12665
Tp57577_TGAC_v2_gene38127 Tp57577_TGAC_v2_gene13150 Tp57577_TGAC_v2_gene24702 Tp57577_TGAC_v2_gene19570 Tp57577_TGAC_v2_gene23879 Tp57577_TGAC_v2_gene18190 Tp57577_TGAC_v2_gene29932 Tp57577_TGAC_v2_gene6531 Tp57577_TGAC_v2_gene18223 Tp57577_TGAC_v2_gene25707 Tp57577_TGAC_v2_gene37499 Tp57577_TGAC_v2_gene16940 Tp57577_TGAC_v2_gene23147 Tp57577_TGAC_v2_gene7926 Tp57577_TGAC_v2_gene3255 Tp57577_TGAC_v2_gene30355 Tp57577_TGAC_v2_gene18258 Tp57577_TGAC_v2_gene17280 Tp57577_TGAC_v2_gene32828 Tp57577_TGAC_v2_gene12144 Tp57577_TGAC_v2_gene15483 Tp57577_TGAC_v2_gene35941 Tp57577_TGAC_v2_gene22802 Tp57577_TGAC_v2_gene13380 Tp57577_TGAC_v2_gene20023
Tp57577_TGAC_v2_gene13064 Tp57577_TGAC_v2_gene38935 Tp57577_TGAC_v2_gene1165 Tp57577_TGAC_v2_gene23303 Tp57577_TGAC_v2_gene12963 Tp57577_TGAC_v2_gene30723 Tp57577_TGAC_v2_gene2804 Tp57577_TGAC_v2_gene27849 Tp57577_TGAC_v2_gene24166 Tp57577_TGAC_v2_gene1804 Tp57577_TGAC_v2_gene21654 Tp57577_TGAC_v2_gene8665 Tp57577_TGAC_v2_gene17297 Tp57577_TGAC_v2_gene14550 Tp57577_TGAC_v2_gene21569 Tp57577_TGAC_v2_gene32703 Tp57577_TGAC_v2_gene30578 Tp57577_TGAC_v2_gene30263 Tp57577_TGAC_v2_gene37649 Tp57577_TGAC_v2_gene5563 Tp57577_TGAC_v2_gene30492 Tp57577_TGAC_v2_gene25791 Tp57577_TGAC_v2_gene5093 Tp57577_TGAC_v2_gene38632 Tp57577_TGAC_v2_gene16917
Tp57577_TGAC_v2_gene36993 Tp57577_TGAC_v2_gene27981 Tp57577_TGAC_v2_gene17887 Tp57577_TGAC_v2_gene8495 Tp57577_TGAC_v2_gene12699 Tp57577_TGAC_v2_gene36913 Tp57577_TGAC_v2_gene33852 Tp57577_TGAC_v2_gene4944 Tp57577_TGAC_v2_gene8575 Tp57577_TGAC_v2_gene27685 Tp57577_TGAC_v2_gene28989 Tp57577_TGAC_v2_gene21747 Tp57577_TGAC_v2_gene12555 Tp57577_TGAC_v2_gene19396 Tp57577_TGAC_v2_gene7662 Tp57577_TGAC_v2_gene17888 Tp57577_TGAC_v2_gene24155 Tp57577_TGAC_v2_gene26316 Tp57577_TGAC_v2_gene20093 Tp57577_TGAC_v2_gene14095 Tp57577_TGAC_v2_gene21182 Tp57577_TGAC_v2_gene22315 Tp57577_TGAC_v2_gene30691 Tp57577_TGAC_v2_gene19508 Tp57577_TGAC_v2_gene5295
Tp57577_TGAC_v2_gene23550 Tp57577_TGAC_v2_gene15166 Tp57577_TGAC_v2_gene15317 Tp57577_TGAC_v2_gene4777 Tp57577_TGAC_v2_gene35207 Tp57577_TGAC_v2_gene28700 Tp57577_TGAC_v2_gene19915 Tp57577_TGAC_v2_gene12687 Tp57577_TGAC_v2_gene31443 Tp57577_TGAC_v2_gene17301 Tp57577_TGAC_v2_gene2866 Tp57577_TGAC_v2_gene12524 Tp57577_TGAC_v2_gene4140 Tp57577_TGAC_v2_gene13919 Tp57577_TGAC_v2_gene15943 Tp57577_TGAC_v2_gene31244

Targets with a motif in a conserved element (165):
Tp57577_TGAC_v2_gene10262, Tp57577_TGAC_v2_gene10277, Tp57577_TGAC_v2_gene10731, Tp57577_TGAC_v2_gene11198, Tp57577_TGAC_v2_gene11567, Tp57577_TGAC_v2_gene11591, Tp57577_TGAC_v2_gene12084, Tp57577_TGAC_v2_gene12237, Tp57577_TGAC_v2_gene12241, Tp57577_TGAC_v2_gene12513, Tp57577_TGAC_v2_gene12702, Tp57577_TGAC_v2_gene12836, Tp57577_TGAC_v2_gene13315, Tp57577_TGAC_v2_gene13460, Tp57577_TGAC_v2_gene1349, Tp57577_TGAC_v2_gene13497, Tp57577_TGAC_v2_gene13501, Tp57577_TGAC_v2_gene13576, Tp57577_TGAC_v2_gene13595, Tp57577_TGAC_v2_gene13712, Tp57577_TGAC_v2_gene14054, Tp57577_TGAC_v2_gene14324, Tp57577_TGAC_v2_gene1509, Tp57577_TGAC_v2_gene15341, Tp57577_TGAC_v2_gene15541,
Tp57577_TGAC_v2_gene15590, Tp57577_TGAC_v2_gene15788, Tp57577_TGAC_v2_gene15834, Tp57577_TGAC_v2_gene15900, Tp57577_TGAC_v2_gene16018, Tp57577_TGAC_v2_gene16138, Tp57577_TGAC_v2_gene16521, Tp57577_TGAC_v2_gene17197, Tp57577_TGAC_v2_gene17583, Tp57577_TGAC_v2_gene18173, Tp57577_TGAC_v2_gene18511, Tp57577_TGAC_v2_gene18739, Tp57577_TGAC_v2_gene18783, Tp57577_TGAC_v2_gene18899, Tp57577_TGAC_v2_gene19206, Tp57577_TGAC_v2_gene19404, Tp57577_TGAC_v2_gene19422, Tp57577_TGAC_v2_gene19553, Tp57577_TGAC_v2_gene19926, Tp57577_TGAC_v2_gene20258, Tp57577_TGAC_v2_gene20692, Tp57577_TGAC_v2_gene21108, Tp57577_TGAC_v2_gene21133, Tp57577_TGAC_v2_gene21303, Tp57577_TGAC_v2_gene21402,
Tp57577_TGAC_v2_gene2151, Tp57577_TGAC_v2_gene21605, Tp57577_TGAC_v2_gene21759, Tp57577_TGAC_v2_gene22327, Tp57577_TGAC_v2_gene22536, Tp57577_TGAC_v2_gene22545, Tp57577_TGAC_v2_gene23671, Tp57577_TGAC_v2_gene23829, Tp57577_TGAC_v2_gene2384, Tp57577_TGAC_v2_gene24085, Tp57577_TGAC_v2_gene24092, Tp57577_TGAC_v2_gene24201, Tp57577_TGAC_v2_gene24224, Tp57577_TGAC_v2_gene2483, Tp57577_TGAC_v2_gene25097, Tp57577_TGAC_v2_gene25102, Tp57577_TGAC_v2_gene25104, Tp57577_TGAC_v2_gene25130, Tp57577_TGAC_v2_gene25288, Tp57577_TGAC_v2_gene25321, Tp57577_TGAC_v2_gene25615, Tp57577_TGAC_v2_gene25905, Tp57577_TGAC_v2_gene25951, Tp57577_TGAC_v2_gene26069, Tp57577_TGAC_v2_gene26143,
Tp57577_TGAC_v2_gene26335, Tp57577_TGAC_v2_gene26814, Tp57577_TGAC_v2_gene26876, Tp57577_TGAC_v2_gene2716, Tp57577_TGAC_v2_gene27195, Tp57577_TGAC_v2_gene27463, Tp57577_TGAC_v2_gene27855, Tp57577_TGAC_v2_gene27904, Tp57577_TGAC_v2_gene28762, Tp57577_TGAC_v2_gene2907, Tp57577_TGAC_v2_gene2929, Tp57577_TGAC_v2_gene29442, Tp57577_TGAC_v2_gene30008, Tp57577_TGAC_v2_gene30172, Tp57577_TGAC_v2_gene30709, Tp57577_TGAC_v2_gene3081, Tp57577_TGAC_v2_gene3164, Tp57577_TGAC_v2_gene31692, Tp57577_TGAC_v2_gene31759, Tp57577_TGAC_v2_gene31780, Tp57577_TGAC_v2_gene3192, Tp57577_TGAC_v2_gene32189, Tp57577_TGAC_v2_gene32596, Tp57577_TGAC_v2_gene33165, Tp57577_TGAC_v2_gene33535,
Tp57577_TGAC_v2_gene33728, Tp57577_TGAC_v2_gene33830, Tp57577_TGAC_v2_gene34070, Tp57577_TGAC_v2_gene34305, Tp57577_TGAC_v2_gene34349, Tp57577_TGAC_v2_gene34714, Tp57577_TGAC_v2_gene34731, Tp57577_TGAC_v2_gene34892, Tp57577_TGAC_v2_gene3518, Tp57577_TGAC_v2_gene35414, Tp57577_TGAC_v2_gene35508, Tp57577_TGAC_v2_gene35730, Tp57577_TGAC_v2_gene35919, Tp57577_TGAC_v2_gene36414, Tp57577_TGAC_v2_gene36738, Tp57577_TGAC_v2_gene36851, Tp57577_TGAC_v2_gene37168, Tp57577_TGAC_v2_gene37200, Tp57577_TGAC_v2_gene37293, Tp57577_TGAC_v2_gene37380, Tp57577_TGAC_v2_gene37540, Tp57577_TGAC_v2_gene37569, Tp57577_TGAC_v2_gene37618, Tp57577_TGAC_v2_gene37623, Tp57577_TGAC_v2_gene3784,
Tp57577_TGAC_v2_gene38193, Tp57577_TGAC_v2_gene38293, Tp57577_TGAC_v2_gene38369, Tp57577_TGAC_v2_gene38564, Tp57577_TGAC_v2_gene38582, Tp57577_TGAC_v2_gene38602, Tp57577_TGAC_v2_gene38673, Tp57577_TGAC_v2_gene38694, Tp57577_TGAC_v2_gene38695, Tp57577_TGAC_v2_gene38702, Tp57577_TGAC_v2_gene38880, Tp57577_TGAC_v2_gene39172, Tp57577_TGAC_v2_gene4116, Tp57577_TGAC_v2_gene4765, Tp57577_TGAC_v2_gene5345, Tp57577_TGAC_v2_gene5398, Tp57577_TGAC_v2_gene5418, Tp57577_TGAC_v2_gene5493, Tp57577_TGAC_v2_gene5649, Tp57577_TGAC_v2_gene5962, Tp57577_TGAC_v2_gene6119, Tp57577_TGAC_v2_gene6189, Tp57577_TGAC_v2_gene6279, Tp57577_TGAC_v2_gene6450, Tp57577_TGAC_v2_gene6476,
Tp57577_TGAC_v2_gene6564, Tp57577_TGAC_v2_gene6716, Tp57577_TGAC_v2_gene6995, Tp57577_TGAC_v2_gene7742, Tp57577_TGAC_v2_gene7853, Tp57577_TGAC_v2_gene7916, Tp57577_TGAC_v2_gene7990, Tp57577_TGAC_v2_gene8038, Tp57577_TGAC_v2_gene8200, Tp57577_TGAC_v2_gene8217, Tp57577_TGAC_v2_gene8228, Tp57577_TGAC_v2_gene8340, Tp57577_TGAC_v2_gene8881, Tp57577_TGAC_v2_gene9251, Tp57577_TGAC_v2_gene9936

Regulon: Tp57577_TGAC_v2_gene34731 targets
